MapMan bin: Protein translocation > plasmodesmata intercellular trafficking > regulatory protein (MPB2C)
Species: Oryza alta
Database: MapMan bin assignment (PLAZA 5.0)
Identifier: 23.6.2
Parent bin: Protein translocation > plasmodesmata intercellular trafficking

Genes assigned to this bin (4):
GWHGAZTO038067 GWHGAZTO051926 GWHGAZTO086858 GWHGAZTO098343
